# RNA processing > messenger ribonucleoparticle (mRNP) export > TREX/THO mRNP trafficking complex > regulatory mRNA export factor (ZC11A)

Organism: Chenopodium quinoa
Source: MapMan bin assignment (PLAZA 5.0)

Genes assigned to this bin (4):
- AUR62011091
- AUR62017780
- LOC110681877 (zinc finger CCCH domain-containing protein 17-like)
- LOC110729154 (zinc finger CCCH domain-containing protein 32-like)

Identifier: 16.10.1.6
Parent bin: RNA processing > messenger ribonucleoparticle (mRNP) export > TREX/THO mRNP trafficking complex
